Transport, Outer Membrane Porin in Thermodesulfovibrio thiophilus DSM 17215
Subsystem of EMBL GEMs Thermodesulfovibrio thiophilus DSM 17215, a genome-scale metabolic model of Thermodesulfovibrio thiophilus DSM 17215. It holds 48 reactions and 2 genes.
The model file names no subsystems; reactions are grouped by the subsystem or pathway that their identifiers have in BiGG, VMH, KEGG or MetaCyc, so a group may be only a fragment of its pathway.

1. 4-hydroxy-benzyl alcohol transport via diffusion (extracellular to periplasm)
   4-Hydroxy-benzyl alcohol [extracellular space] <=> 4-Hydroxy-benzyl alcohol [periplasm]
   Genes: WP_028844826.1

2. Acetate transport via diffusion (extracellular to periplasm)
   Acetate [extracellular space] <=> Acetate [periplasm]
   Genes: WP_028844826.1

3. D-alanyl-D-alanine (DalaDala) transport via diffusion (extracellular to periplasm)
   D-Alanyl-D-alanine [extracellular space] <=> D-Alanyl-D-alanine [periplasm]

4. Arsenite transport via diffusion (extracellular to periplasm)
   Arsenite [extracellular space] <=> Arsenite [periplasm]

5. Butyrate transport via diffusion (extracellular to periplasm)
   Butyrate (n-C4:0) [extracellular space] <=> Butyrate (n-C4:0) [periplasm]
   Genes: WP_028844826.1

6. Calcium (Ca+2) transport via diffusion (extracellular to periplasm), EC 3.6.3.8
   Calcium [extracellular space] <=> Calcium [periplasm]
   Genes: WP_028844826.1

7. Cadmium (Cd+2) transport via diffusion (extracellular to periplasm)
   Cadmium [extracellular space] <=> Cadmium [periplasm]
   Genes: WP_028844826.1

8. L-Cysteinylglycine transport via diffusion (extracellular to periplasm)
   Cys-Gly [extracellular space] <=> Cys-Gly [periplasm]

9. Chloride (Cl-1) transport via diffusion (extracellular to periplasm)
   Chloride [extracellular space] <=> Chloride [periplasm]
   Genes: WP_028844826.1

10. CO2 transport via diffusion (extracellular to periplasm)
   CO2 [extracellular space] <=> CO2 [periplasm]
   Genes: WP_028844826.1

11. Cobalt (Co+2) transport via diffusion (extracellular to periplasm)
   Co2+ [extracellular space] <=> Co2+ [periplasm]
   Genes: WP_028844826.1

12. Copper (Cu+2) transport via diffusion (extracellular to periplasm)
   Cu2+ [extracellular space] <=> Cu2+ [periplasm]
   Genes: WP_028844826.1

13. Decanoate transport via diffusion (extracellular to periplasm)
   Decanoate (n-C10:0) [extracellular space] <=> Decanoate (n-C10:0) [periplasm]

14. D-lactate transport via diffusion (extracellular to periplasm)
   D-Lactate [extracellular space] <=> D-Lactate [periplasm]

15. Ethanol transport via diffusion (extracellular to periplasm)
   Ethanol [extracellular space] <=> Ethanol [periplasm]
   Genes: WP_028844826.1

16. Iron (II) transport via diffusion (extracellular to periplasm)
   Fe2+ [extracellular space] <=> Fe2+ [periplasm]
   Genes: WP_028844826.1

17. Formate transport via diffusion (extracellular to periplasm)
   Formate [extracellular space] <=> Formate [periplasm]
   Genes: WP_028844826.1

18. Glycero-3-phosphoethanolamine transport via diffusion (extracellular to periplasm)
   Sn-Glycero-3-phosphoethanolamine [extracellular space] <=> Sn-Glycero-3-phosphoethanolamine [periplasm]

19. Glycerophoglycerol transport via diffusion (extracellular to periplasm)
   Glycerophosphoglycerol [extracellular space] <=> Glycerophosphoglycerol [periplasm]

20. D-glucuronat transport via diffusion (extracellular to periplasm)
   D-Glucuronate [extracellular space] <=> D-Glucuronate [periplasm]
   Genes: WP_028844826.1

21. Glycerol transport via diffusion (extracellular to periplasm)
   Glycerol [extracellular space] <=> Glycerol [periplasm]
   Genes: WP_028844826.1

22. H2O transport via diffusion (extracellular to periplasm)
   H2O [extracellular space] <=> H2O [periplasm]
   Genes: WP_028844826.1 or WP_083962684.1 (can also be spontaneous)

23. H2s transport via diffusion (extracellular to periplasm)
   Hydrogen sulfide [extracellular space] <=> Hydrogen sulfide [periplasm]

24. Hydrogen transport via diffusion (extracellular to periplasm)
   H2 [extracellular space] <=> H2 [periplasm]
   Genes: WP_028844826.1

25. Proton transport via diffusion (extracellular to periplasm)
   H+ [extracellular space] <=> H+ [periplasm]
   Genes: WP_028844826.1

26. Hexanoate transport via diffusion (extracellular to periplasm)
   Hexanoate (n-C6:0) [extracellular space] <=> Hexanoate (n-C6:0) [periplasm]

27. L-isoleucine transport via diffusion (extracellular to periplasm)
   L-Isoleucine [extracellular space] <=> L-Isoleucine [periplasm]
   Genes: WP_028844826.1

28. Potassium transport via diffusion (extracellular to periplasm)
   Potassium [extracellular space] <=> Potassium [periplasm]
   Genes: WP_028844826.1

29. L-leucine transport via diffusion (extracellular to periplasm)
   L-Leucine [extracellular space] <=> L-Leucine [periplasm]
   Genes: WP_028844826.1

30. L-lactate transport via diffusion (extracellular to periplasm)
   L-Lactate [extracellular space] <=> L-Lactate [periplasm]

31. L-lysine transport via diffusion (extracellular to periplasm)
   L-Lysine [extracellular space] <=> L-Lysine [periplasm]
   Genes: WP_028844826.1

32. Methanol transport via diffusion (extracellular to periplasm)
   Methanol [extracellular space] <=> Methanol [periplasm]
   Genes: WP_028844826.1

33. Magnesium (Mg+2) transport via diffusion (extracellular to periplasm)
   Magnesium [extracellular space] <=> Magnesium [periplasm]
   Genes: WP_028844826.1

34. Manganese (Mn+2) transport via diffusion (extracellular to periplasm)
   Mn2+ [extracellular space] <=> Mn2+ [periplasm]
   Genes: WP_028844826.1

35. Molybdate transport via diffusion (extracellular to periplasm)
   Molybdate [extracellular space] <=> Molybdate [periplasm]
   Genes: WP_028844826.1

36. Nitrious oxide transport via diffusion (extracellular to periplasm)
   Nitrous oxide [extracellular space] <=> Nitrous oxide [periplasm]

37. Sodium transport via diffusion (extracellular to periplasm)
   Sodium [extracellular space] <=> Sodium [periplasm]
   Genes: WP_028844826.1

38. Ammonia transport via diffusion (extracellular to periplasm)
   Ammonium [extracellular space] <=> Ammonium [periplasm]
   Genes: WP_028844826.1 (can also be spontaneous)

39. Nitrite transport via diffusion (extracellular to periplasm)
   Nitrite [extracellular space] <=> Nitrite [periplasm]
   Genes: WP_028844826.1

40. Nitrate transport via diffusion (extracellular to periplasm)
   Nitrate [extracellular space] <=> Nitrate [periplasm]
   Genes: WP_028844826.1

41. Octanoate transport via diffusion (extracellular to periplasm)
   Octanoate (n-C8:0) [extracellular space] <=> Octanoate (n-C8:0) [periplasm]

42. Phosphate transport via diffusion (extracellular to periplasm)
   Phosphate [extracellular space] <=> Phosphate [periplasm]
   Genes: WP_028844826.1

43. Propionate transport via diffusion
   Propionate (n-C3:0) [extracellular space] <=> Propionate (n-C3:0) [periplasm]
   Genes: WP_028844826.1

44. Pyruvate transport via diffusion (extracellular to periplasm)
   Pyruvate [extracellular space] <=> Pyruvate [periplasm]
   Genes: WP_028844826.1

45. Sulfite transport via diffusion (extracellular to periplasm)
   Sulfite [extracellular space] <=> Sulfite [periplasm]
   Genes: WP_028844826.1

46. Sulfate transport via diffusion (extracellular to periplasm)
   Sulfate [extracellular space] <=> Sulfate [periplasm]
   Genes: WP_028844826.1

47. Thiosulfate transport via diffusion (extracellular to periplasm)
   Thiosulfate [extracellular space] <=> Thiosulfate [periplasm]
   Genes: WP_028844826.1

48. Zinc (Zn+2) transport via diffusion (extracellular to periplasm)
   Zinc [extracellular space] <=> Zinc [periplasm]
   Genes: WP_028844826.1

Genes: WP_028844826.1, WP_083962684.1